# Cytoskeleton organisation > microtubular network > microtubule Tubulin heterodimer formation > gamma-Tubulin Ring Complex (gamma-TuRC) > gamma tubulin component TUG1

Organism: Salvia bowleyana
Source: MapMan bin assignment (PLAZA 5.0)

Genes assigned to this bin (1):
- SalBow3G2106

Identifier: 20.1.2.1.1
Parent bin: Cytoskeleton organisation > microtubular network > microtubule Tubulin heterodimer formation > gamma-Tubulin Ring Complex (gamma-TuRC)
